Organism: Niveispirillum cyanobacteriorum. Proteins placed by automatic annotation (unreviewed entries).

Sub-pathway: D-ribose 5-phosphate from beta-D-ribopyranose
Step 2 of 2: ribokinase (EC 2.7.1.15). Genes: rbsK (C0V82_23515, A0A2K9NJT0)
  D-ribose + ATP = D-ribose 5-phosphate + ADP + H(+) [RHEA:13697]

Pathway: D-ribose degradation (carbohydrate metabolism) in Niveispirillum cyanobacteriorum.
